Organism: Desulfonema ishimotonii. Proteins placed by automatic annotation (unreviewed entries).

Sub-pathway: UDP from UMP (UMPK route)
Step 1 of 1: UMP kinase (EC 2.7.4.22). Genes: pyrH (DENIS_0234, A0A401FQQ9)
  UMP + ATP = UDP + ADP [RHEA:24400]

Sub-pathway: CTP from UDP
Step 2 of 2: CTP synthase (glutamine hydrolyzing) (EC 6.3.4.2). Genes: pyrG (DENIS_3130, A0A401FYZ3)
  UTP + L-glutamine + ATP + H2O = CTP + L-glutamate + ADP + phosphate + 2 H(+) [RHEA:26426]
  L-glutamine + H2O = L-glutamate + NH4(+) [RHEA:15889]
  UTP + NH4(+) + ATP = CTP + ADP + phosphate + 2 H(+) [RHEA:16597]

Pathway: CTP biosynthesis via de novo pathway (pyrimidine metabolism) in Desulfonema ishimotonii.
